Organism: Phocaeicola dorei CL02T12C06. Proteins placed by automatic annotation (unreviewed entries).

Member: UDP-glucose 4-epimerase (EC 5.1.3.2). Genes: HMPREF1064_02647 (I9QT82)
  UDP-alpha-D-glucose = UDP-alpha-D-galactose [RHEA:22168]

Pathway: galactose metabolism (carbohydrate metabolism) in Phocaeicola dorei CL02T12C06.
